Organism: Pedobacter endophyticus. Proteins placed by automatic annotation (unreviewed entries).

Sub-pathway: protein N(6)-(lipoyl)lysine from octanoyl-[acyl-carrier-protein]
Step 1 of 2: lipoyl(octanoyl) transferase (EC 2.3.1.181). Genes: lipB (IZT61_14495, A0A7U3Q483)
  octanoyl-[ACP] + L-lysyl-[protein] = N(6)-octanoyl-L-lysyl-[protein] + holo-[ACP] + H(+) [RHEA:17665]
Step 2 of 2: lipoyl synthase (EC 2.8.1.8). Genes: lipA (IZT61_17215, A0A7U3Q5E3)
  [[Fe-S] cluster scaffold protein carrying a second [4Fe-4S](2+) cluster] + N(6)-octanoyl-L-lysyl-[protein] + 2 oxidized [2Fe-2S]-[ferredoxin] + 2 S-adenosyl-L-methionine + 4 H(+) = [[Fe-S] cluster scaffold protein] + N(6)-[(R)-dihydrolipoyl]-L-lysyl-[protein] + 4 Fe(3+) + 2 hydrogen sulfide + 2 5'-deoxyadenosine + 2 L-methionine + 2 reduced [2Fe-2S]-[ferredoxin] [RHEA:16585]

Pathway: protein lipoylation via endogenous pathway (protein modification) in Pedobacter endophyticus.
